Fe-Mo cofactor biosynthesis in Actinoplanes philippinensis

Class: Cofactor biosynthesis. Proteins placed by automatic annotation (unreviewed entries).

Other members. Genes: SAMN05421541_10151 (A0A1I1ZDS9)
